Organism: Lactuca sativa
Source: MapMan bin assignment (PLAZA 5.0)

Genes assigned to this bin (1):
- Lsat_1_v5_gn_8_108741

MapMan bin: Protein biosynthesis > mRNA quality control > NGD No-Go Decay > Ribosome-associated Quality Control (RQC) complex > E3 ubiquitin ligase component LTN1
Identifier: 17.3.3.2.1
Parent bin: Protein biosynthesis > mRNA quality control > NGD No-Go Decay > Ribosome-associated Quality Control (RQC) complex
